L-serine biosynthesis in 'Nostoc azollae' 0708

Class: Amino-acid biosynthesis. Proteins placed by automatic annotation (unreviewed entries).

Sub-pathway: L-serine from 3-phospho-D-glycerate
Step 1 of 3: phosphoglycerate dehydrogenase (EC 1.1.1.95); 2-oxoglutarate reductase (EC 1.1.1.399). Genes: Aazo_2156 (D7DWZ7)
  (2R)-3-phosphoglycerate + NAD(+) = 3-phosphooxypyruvate + NADH + H(+) [RHEA:12641]
  (R)-2-hydroxyglutarate + NAD(+) = 2-oxoglutarate + NADH + H(+) [RHEA:49612]
